One subsystem of EMBL GEMs Photorhabdus temperata subsp thracensis DSM 15199, a genome-scale metabolic model of Photorhabdus temperata subsp thracensis DSM 15199: 106 reactions and 82 genes.
The model file names no subsystems; reactions are grouped by the subsystem or pathway that their identifiers have in BiGG, VMH, KEGG or MetaCyc, so a group may be only a fragment of its pathway.

1. 2hh24dd hydratase
   H2O + 2-Hydroxyhepta-2-4-dienedioate => 2,4-Dihydroxyhept-2-enedioate  (cytosol)
   Genes: WP_046975185.1

2. 2,4-dihydroxyhept-2-ene-1,7-dioic acid aldolase, EC 4.1.2.52
   2,4-Dihydroxyhept-2-enedioate => Pyruvate + Succinic semialdehyde  (cytosol)
   Genes: WP_046975186.1

3. Methylisocitrate lyase, EC 4.1.3.30
   Methylisocitrate <=> Pyruvate + Succinate  (cytosol)
   Genes: WP_046975411.1

4. Arabinose-5-phosphate isomerase, EC 5.3.1.13
   D-Ribulose 5-phosphate <=> D-Arabinose 5-phosphate  (cytosol)
   Genes: WP_046975287.1

5. Alpha-amylase
   1,4-alpha-D-glucan => Maltohexaose  (cytosol)

6. Amylomaltase (maltohexaose), EC 2.4.1.25
   Maltose + Maltohexaose => D-Glucose + Maltoheptaose  (cytosol)
   Genes: WP_046974256.1

7. Xylose isomerase, EC 5.3.1.5
   D-Glucose <=> D-Fructose  (cytosol)
   Genes: WP_082111271.1

8. Maltodextrin phosphorylase (maltoheptaose), EC 2.4.1.1
   Maltoheptaose + Phosphate <=> D-Glucose 1-phosphate + Maltohexaose  (cytosol)
   Genes: WP_046974255.1

9. Maltodextrin phosphorylase (maltopentaose), EC 2.4.1.1
   Maltopentaose + Phosphate <=> D-Glucose 1-phosphate + Maltotetraose  (cytosol)
   Genes: WP_046974255.1

10. Maltodextrin phosphorylase (maltohexaose), EC 2.4.1.1
   Maltohexaose + Phosphate <=> D-Glucose 1-phosphate + Maltopentaose  (cytosol)
   Genes: WP_046974255.1

11. Phosphoglucomutase, EC 5.4.2.5
   D-Glucose 1-phosphate <=> D-Glucose 6-phosphate  (cytosol)
   Genes: WP_046974250.1 or WP_046975035.1

12. UDPglucose--hexose-1-phosphate uridylyltransferase, EC 2.7.7.12
   Alpha-D-Galactose 1-phosphate + UDPglucose <=> D-Glucose 1-phosphate + UDPgalactose  (cytosol)
   Genes: WP_046976719.1

13. UDPglucose 4-epimerase, EC 5.1.3.2
   UDPglucose <=> UDPgalactose  (cytosol)
   Genes: WP_046974507.1 or WP_046974521.1

14. Amylomaltase (maltopentaose), EC 2.4.1.25
   Maltose + Maltopentaose => D-Glucose + Maltohexaose  (cytosol)
   Genes: WP_046974256.1

15. Amylomaltase (maltotetraose), EC 2.4.1.25
   Maltose + Maltotetraose => D-Glucose + Maltopentaose  (cytosol)
   Genes: WP_046974256.1

16. Maltodextrin glucosidase (maltotetraose)
   H2O + Maltotetraose => D-Glucose + Maltotriose  (cytosol)

17. Amylomaltase (maltotriose), EC 2.4.1.25
   Maltose + Maltotriose => D-Glucose + Maltotetraose  (cytosol)
   Genes: WP_046974256.1

18. Maltodextrin glucosidase (maltotriose), EC 3.2.1.20
   H2O + Maltotriose => D-Glucose + Maltose  (cytosol)

19. Arbutin 6-phosphate glucohydrolase, EC 3.2.1.86
   Arbutin 6-phosphate + H2O => D-Glucose 6-phosphate + Hydroquinone  (cytosol)
   Genes: WP_046975901.1

20. N-acetylmuramate 6-phosphate hydrolase, EC 4.2.1.126
   N-acetylmuramate 6-phosphate + H2O => N-Acetyl-D-glucosamine 6-phosphate + D-Lactate  (cytosol)
   Genes: WP_046974302.1

21. N-acetylglucosamine-6-phosphate deacetylase, EC 3.5.1.25
   N-Acetyl-D-glucosamine 6-phosphate + H2O => Acetate + D-Glucosamine 6-phosphate  (cytosol)
   Genes: WP_046973639.1

22. Glucosamine-6-phosphate deaminase, EC 3.5.99.6
   D-Glucosamine 6-phosphate + H2O => D-Fructose 6-phosphate + Ammonium  (cytosol)
   Genes: WP_046973638.1

23. D-fructose 6-phosphate phosphatase
   D-Fructose 6-phosphate + H2O => D-Fructose + Phosphate  (cytosol)
   Genes: WP_021325644.1

24. Mannose-6-phosphate isomerase, EC 5.3.1.8
   D-Mannose 6-phosphate <=> D-Fructose 6-phosphate  (cytosol)
   Genes: WP_046976189.1

25. N-acetylmannosamine 6-phosphate epimerase, EC 5.1.3.9
   N-Acetyl-D-mannosamine 6-phosphate <=> N-Acetyl-D-glucosamine 6-phosphate  (cytosol)

26. N-Acetylneuraminate lyase, EC 4.1.3.3
   N-Acetylneuraminate => N-Acetyl-D-mannosamine + Pyruvate  (cytosol)

27. N-acetyl-D-mannosamine kinase, EC 2.7.1.60
   N-Acetyl-D-mannosamine + ATP => N-Acetyl-D-mannosamine 6-phosphate + ADP + H+  (cytosol)

28. Alcohol dehydrogenase (glycerol), EC 1.1.1.72
   D-Glyceraldehyde + H+ + NADH <=> Glycerol + NAD+  (cytosol)
   Genes: LGZ99_RS16275 [WP_023045092_1]

29. Glycerol dehydrogenase, EC 1.1.1.6
   Glycerol + NAD+ => Dihydroxyacetone + H+ + NADH  (cytosol)
   Genes: WP_046975236.1

30. Glycerol kinase, EC 2.7.1.30
   ATP + Glycerol => ADP + Glycerol 3-phosphate + H+  (cytosol)
   Genes: WP_046974443.1

31. Glycerol-3-phosphate dehydrogenase (NADP), EC 1.1.1.94
   Glycerol 3-phosphate + NADP+ <=> Dihydroxyacetone phosphate + H+ + NADPH  (cytosol)
   Genes: WP_046974529.1

32. Tagatose-bisphosphate aldolase, EC 4.1.2.40
   D-Tagatose 1,6-biphosphate <=> Dihydroxyacetone phosphate + Glyceraldehyde 3-phosphate  (cytosol)
   Genes: WP_046973956.1 and WP_046973959.1

33. Glycerol-3-phosphatase, EC 3.1.3.21
   Glycerol 3-phosphate + H2O => Glycerol + Phosphate  (cytosol)
   Genes: WP_021325644.1

34. Aldehyde dehydrogenase (phenylacetaldehyde, NAD), EC 1.2.1.5
   H2O + NAD+ + Phenylacetaldehyde <=> 2 H+ + NADH + Phenylacetic acid  (cytosol)
   Genes: WP_046974157.1

35. Phenylacetate-CoA ligase, EC 6.2.1.30
   ATP + CoA + Phenylacetic acid => AMP + Phenylacetyl-CoA + Diphosphate  (cytosol)
   Genes: WP_046974383.1 or WP_046975384.1

36. Ring 1,2-phenylacetyl-CoA epoxidase (NADPH)
   H+ + NADPH + O2 + Phenylacetyl-CoA => H2O + NADP+ + Ring 1,2-epoxyphenylacetyl-CoA  (cytosol)

37. Ring 1,2-epoxyphenylacetyl-CoA isomerase (oxepin-CoA forming)
   Ring 1,2-epoxyphenylacetyl-CoA <=> 2-oxepin-2(3H)-ylideneacetyl-CoA  (cytosol)
   Genes: WP_023045189.1

38. Oxepin-CoA hydrolase/ 3-oxo-5,6-dehydrosuberyl-CoA semialdehyde dehydrogenase (NADP+)
   2-oxepin-2(3H)-ylideneacetyl-CoA + 2 H2O + NADP+ => 3-oxo-5,6-dehydrosuberyl-CoA + 2 H+ + NADPH  (cytosol)

39. 3-oxo-5,6-dehydrosuberyl-CoA thiolase, EC 2.3.1.223
   3-oxo-5,6-dehydrosuberyl-CoA + CoA => 2,3-dehydroadipyl-CoA + Acetyl-CoA  (cytosol)

40. 2,3-dehydroadipyl-CoA hydratase, EC 4.2.1.17
   2,3-dehydroadipyl-CoA + H2O <=> (3S)-3-Hydroxyadipyl-CoA  (cytosol)
   Genes: WP_023045189.1 or WP_046973542.1 or WP_046974971.1

41. 3-hydroxyadipyl-CoA dehydrogenase (NAD+), EC 1.1.1.35
   (3S)-3-Hydroxyadipyl-CoA + NAD+ <=> H+ + NADH + 3-Oxoadipyl-CoA  (cytosol)

42. L-fucose isomerase, EC 5.3.1.3
   D Arabinose <=> D-Ribulose  (cytosol)
   Genes: WP_046973942.1

43. Arginine deiminase, EC 3.5.3.6
   L-Arginine + H2O => L-Citrulline + Ammonium  (cytosol)
   Genes: WP_046974319.1

44. 6-phospho-beta-glucosidase
   H2O + 6pgg c => D-Glucose 6-phosphate + D-Glucose  (cytosol)
   Genes: WP_046975901.1

45. 3,5-cyclic-nucleotide phosphodiesterase
   H2O + Cyclic diguanosine monophosphate => H+ + 5-Phosphoguanylyl(3->5)guanosine  (cytosol)
   Genes: WP_046974047.1 or WP_046976541.1 or WP_046976796.1 or WP_046977011.1

46. Cytidine hydrolase, EC 3.2.2.8
   Cytidine + H2O => Cytosine + D-Ribose  (cytosol)
   Genes: WP_046974155.1

47. Ribokinase, EC 2.7.1.15
   ATP + D-Ribose => ADP + H+ + Alpha-D-Ribose 5-phosphate  (cytosol)
   Genes: WP_046974213.1 or WP_046974593.1

48. Phosphopentomutase, EC 5.4.2, 5.4.2.2, 5.4.2.7
   Alpha-D-Ribose 1-phosphate <=> Alpha-D-Ribose 5-phosphate  (cytosol)
   Genes: WP_046974182.1

49. Ribose 5-phosphate phosphatase
   H2O + Alpha-D-Ribose 5-phosphate => Phosphate + D-Ribose  (cytosol)
   Genes: WP_021325644.1

50. Diacetylchitobiose-6-phosphate hydrolase
   Diacetylchitobiose-6-phosphate + H2O => N-Acetyl-D-glucosamine + N-Acetyl-D-glucosamine 6-phosphate  (cytosol)

51. Deoxyribokinase, EC 2.7.1.15
   ATP + Deoxyribose => 2-Deoxy-D-ribose 5-phosphate + ADP + H+  (cytosol)
   Genes: WP_046974213.1

52. Deoxyribose-phosphate aldolase, EC 4.1.2.4
   2-Deoxy-D-ribose 5-phosphate => Acetaldehyde + Glyceraldehyde 3-phosphate  (cytosol)
   Genes: WP_046974180.1

53. Aldehyde dehydrogenase (acetaldehyde, NAD), EC 1.2.1.5
   Acetaldehyde + H2O + NAD+ => Acetate + 2 H+ + NADH  (cytosol)
   Genes: WP_046974157.1 or WP_046976390.1

54. Phosphopentomutase 2 (deoxyribose), EC 5.4.2.7
   2-Deoxy-D-ribose 1-phosphate <=> 2-Deoxy-D-ribose 5-phosphate  (cytosol)
   Genes: WP_046974182.1

55. D(-)-tartrate dehydratase, EC 4.2.1.81
   D-tartrate => H2O + Oxaloacetate  (cytosol)
   Genes: WP_046974051.1

56. 2-methylcitrate synthase, EC 2.3.3.5
   H2O + Oxaloacetate + Propanoyl-CoA => 2-Methylcitrate + CoA + H+  (cytosol)
   Genes: WP_046975410.1

57. 2-methylcitrate dehydratase, EC 4.2.1.79
   2-Methylcitrate => Cis-2-Methylaconitate + H2O  (cytosol)
   Genes: WP_046975409.1

58. 2-methylisocitrate dehydratase, EC 4.2.1.99
   Cis-2-Methylaconitate + H2O <=> Methylisocitrate  (cytosol)
   Genes: WP_046975478.1 or WP_046976142.1

59. Fatty acid oxidation (Butanoyl-CoA )
   Butanoyl-CoA + FAD + H2O + NAD+ => Acetoacetyl-CoA + FADH2 + H+ + NADH  (cytosol)
   Genes: WP_046974971.1 and WP_046975096.1

60. Beta-fructofuranosidase, EC 3.2.1.26
   H2O + Sucrose 6-phosphate => D-Fructose + D-Glucose 6-phosphate  (cytosol)
   Genes: WP_046975795.1

61. Formyl-CoA Transferase, EC 2.8.3.16
   Formyl-CoA + Oxalate <=> Formate + Oxalyl-CoA  (cytosol)
   Genes: WP_046973480.1

62. Fructose-1-phosphate kinase, EC 2.7.1.56
   ATP + D-Fructose 1-phosphate => ADP + D-Fructose 1,6-bisphosphate + H+  (cytosol)
   Genes: WP_046975822.1

63. Glycerol-2-phosphate phosphatase, EC 3.1.3.19
   Glycerol 2-phosphate + H2O => Glycerol + Phosphate  (cytosol)
   Genes: WP_046973587.1

64. Aldose-1-epimerase, EC 5.1.3.3
   Beta D-Galactose => D-Galactose  (periplasm)

65. A-galactosidase (melibiose), EC 3.2.1.22
   H2O + Melibiose => D-Galactose + D-Glucose  (cytosol)

66. Galactokinase, EC 2.7.1.6
   ATP + D-Galactose <=> ADP + Alpha-D-Galactose 1-phosphate + H+  (cytosol)
   Genes: WP_046974151.1

67. Galactitol-1-phosphate dehydrogenase, EC 1.1.1.251, 1.1.1.
   Galactitol 1-phosphate + NAD+ <=> H+ + NADH + D-Tagatose 6-phosphate  (cytosol)
   Genes: WP_046974251.1

68. Phosphofructokinase, EC 2.7.1.56
   ATP + D-Tagatose 6-phosphate => ADP + H+ + D-Tagatose 1,6-biphosphate  (cytosol)
   Genes: WP_046974449.1 or WP_046975822.1

69. Gluconokinase, EC 2.7.1.12
   ATP + D-Gluconate => 6-Phospho-D-gluconate + ADP + H+  (cytosol)
   Genes: WP_046974978.1

70. Glucuronate isomerase (D-glucuronate), EC 5.3.1.12
   D-Glucuronate <=> D-Fructuronate  (cytosol)
   Genes: WP_046976781.1

71. Mannonate oxidoreductase, EC 1.1.1.57
   D-Mannonate + NAD+ <=> D-Fructuronate + H+ + NADH  (cytosol)
   Genes: WP_046974688.1

72. Glucuronate isomerase (D-galacturonate), EC 5.3.1.12
   D-Galacturonate <=> D-Tagaturonate  (cytosol)
   Genes: WP_046976781.1

73. Hydroxypyruvate reductase (NADH), EC 1.1.1.81
   H+ + Hydroxypyruvate + NADH => (R)-Glycerate + NAD+  (cytosol)
   Genes: WP_046976361.1

74. Hydroxypyruvate reductase (NADPH), EC 1.1.1.81
   H+ + Hydroxypyruvate + NADPH => (R)-Glycerate + NADP+  (cytosol)
   Genes: WP_046976361.1

75. Ketoinositol reductase
   Myo-Inositol + NADP+ <=> H+ + NADPH + 2-Inosose  (cytosol)
   Genes: WP_046976561.1

76. Lactaldehyde dehydrogenase, EC 1.2.1.22
   H2O + L-Lactaldehyde + NAD+ => 2 H+ + L-Lactate + NADH  (cytosol)
   Genes: LGZ99_RS16275 [WP_023045092_1] or WP_046976109.1

77. Lacaldehyde reductase (S-propane-1,2-diol forming), EC 1.1.1.77
   H+ + L-Lactaldehyde + NADH <=> (S)-Propane-1,2-diol + NAD+  (cytosol)

78. Malate decarboxylating oxidoreductase (decarboxylating), EC 1.1.1.83
   D-Malate + NAD+ => CO2 + NADH + Pyruvate  (cytosol)

79. 2-O-alpha-mannosyl-6-phosphate-D-glycerate hydrolase, EC 3.2.1.170
   H2O + 2(alpha-D-Mannosyl-6-phosphate)-D-glycerate => (R)-Glycerate + D-Mannose 6-phosphate  (cytosol)

80. Mannose 6-phosphate phosphatase
   H2O + D-Mannose 6-phosphate => D-Mannose + Phosphate  (cytosol)
   Genes: WP_021325644.1

81. Hexokinase (D-mannose:ATP), EC 2.7.1.7
   ATP + D-Mannose => ADP + H+ + D-Mannose 6-phosphate  (cytosol)

82. D-mannonate hydrolyase, EC 4.2.1.8
   D-Mannonate => 2-Dehydro-3-deoxy-D-gluconate + H2O  (cytosol)
   Genes: WP_046974683.1

83. 2-dehydro-3-deoxygluconokinase, EC 2.7.1.45
   2-Dehydro-3-deoxy-D-gluconate + ATP => 2-Dehydro-3-deoxy-D-gluconate 6-phosphate + ADP + H+  (cytosol)
   Genes: WP_046974689.1

84. 2-Oxobutanoate formate lyase, EC 2.3.1.54
   2-Oxobutanoate + CoA => Formate + Propanoyl-CoA  (cytosol)
   Genes: WP_046975663.1 and WP_046975664.1

85. Phosphate acetyltransferase, EC 2.3.1.8
   Phosphate + Propanoyl-CoA => CoA + Propanoyl phosphate  (cytosol)
   Genes: WP_046975735.1

86. Propionate kinase, EC 2.7.2.15
   ADP + Propanoyl phosphate <=> ATP + Propionate (n-C3:0)  (cytosol)

87. Acetate-CoA ligase (ADP-forming), EC 6.2.1.13
   ATP + CoA + Propionate (n-C3:0) => ADP + Phosphate + Propanoyl-CoA  (cytosol)
   Genes: WP_046974598.1 or WP_046975408.1

88. Phosphoglycolate phosphatase, EC 3.1.3.18
   2-Phosphoglycolate + H2O => Glycolate + Phosphate  (cytosol)
   Genes: WP_046974250.1 or WP_046974608.1 or WP_046976284.1

89. Phenylpropanoate Dioxygenase, EC 1.14.12.19
   H+ + NADH + O2 + Phenylpropanoate => Cis-3-(3-carboxyethyl)-3,5-cyclohexadiene-1,2-diol + NAD+  (cytosol)
   Genes: WP_046976272.1 and WP_046976275.1 and WP_046976276.1 and WP_046976277.1

90. 2,3-dihydroxyphenylpropionate dehydrogenase, EC 1.3.1.87
   Cis-3-(3-carboxyethyl)-3,5-cyclohexadiene-1,2-diol + NAD+ => 3-(2,3-Dihydroxyphenyl)propanoate + H+ + NADH  (cytosol)
   Genes: WP_046976274.1

91. 2,3-dihydroxypheylpropionate 1,2-dioxygenase, EC 1.13.11.16
   3-(2,3-Dihydroxyphenyl)propanoate + O2 => H+ + 2-Hydroxy-6-oxonona-2,4-diene-1,9-dioate  (cytosol)
   Genes: WP_046976273.1

92. 2-hydroxy-6-ketonona-2,4-dienedioic acid hydrolase, EC 3.7.1.14
   H2O + 2-Hydroxy-6-oxonona-2,4-diene-1,9-dioate => H+ + 2-Oxopent-4-enoate + Succinate  (cytosol)
   Genes: WP_046976279.1

93. 2-oxopent-4-enoate hydratase, EC 4.2.1.80
   H2O + 2-Oxopent-4-enoate => 4-Hydroxy-2-oxopentanoate  (cytosol)
   Genes: WP_046975185.1 or WP_046976280.1

94. Ribose 5-phosphate phosphatase
   H2O + Alpha-D-Ribose 5-phosphate => Phosphate + D-Ribose  (periplasm)

95. Sucrose hydrolyzing enzyme, EC 3.2.1.48
   H2O + Sucrose => D-Fructose + D-Glucose  (cytosol)
   Genes: WP_046975795.1

96. Taurine dioxygenase, EC 1.14.11.17
   2-Oxoglutarate + O2 + Taurine => Aminoacetaldehyde + CO2 + H+ + Sulfite + Succinate  (cytosol)
   Genes: WP_052760742.1

97. Trehalose-6-phosphate hydrolase, EC 3.2.1.93
   H2O + Alpha,alpha'-Trehalose 6-phosphate => D-Glucose 6-phosphate + D-Glucose  (cytosol)
   Genes: WP_046973588.1

98. UDP-N-acetyl-D-galactosamine pyrophosphohydrolase (periplasm), EC 3.6.1.45
   H2O + UDP-N-acetyl-D-galactosamine => N-Acetyl-D-galactosamine 1-phosphate + 2 H+ + UMP  (periplasm)
   Genes: WP_046973882.1

99. N-acetyl-D-galactosamine 1-phosphatase (periplasm), EC 3.1.3.10
   N-Acetyl-D-galactosamine 1-phosphate + H2O => N-Acetyl-D-galactosamine + Phosphate  (periplasm)

100. UDP-N-acetyl-D-glucosamine pyrophosphohydrolase (periplasm), EC 3.6.1.45
   H2O + UDP-N-acetyl-D-glucosamine => N-Acetyl-D-glucosamine 1-phosphate + 2 H+ + UMP  (periplasm)
   Genes: WP_046973882.1

101. UDPgalactose pyrophosphohydrolase, EC 3.6.1.45
   H2O + UDPgalactose => Alpha-D-Galactose 1-phosphate + 2 H+ + UMP  (periplasm)
   Genes: WP_046973882.1

102. UDPglucose pyrophosphohydrolase, EC 3.6.1.9
   H2O + UDPglucose => D-Glucose 1-phosphate + 2 H+ + UMP  (periplasm)
   Genes: WP_046973882.1

103. UDP-D-glucuronate pyrophosphohydrolase (periplasm)
   H2O + UDP-D-glucuronate => D-Glucuronate 1-phosphate + 2 H+ + UMP  (periplasm)
   Genes: WP_046973882.1

104. Uridine hydrolase, EC 3.2.2.3
   H2O + Uridine => D-Ribose + Uracil  (cytosol)
   Genes: WP_046974155.1

105. Xylose isomerase, EC 5.3.1.5
   D-Xylose <=> D-Xylulose  (cytosol)
   Genes: WP_082111271.1

106. Xylulokinase, EC 2.7.1.17
   ATP + D-Xylulose => ADP + H+ + D-Xylulose 5-phosphate  (cytosol)
   Genes: WP_046973498.1

Subsystem: Alternate Carbon Metabolism